Coenzyme metabolism > prenylquinone biosynthesis > accessory protein activities
Zostera marina, MapMan bin assignment (PLAZA 5.0)

Identifier: 7.8.5
Parent bin: Coenzyme metabolism > prenylquinone biosynthesis
Child terms with annotated genes: Coenzyme metabolism > prenylquinone biosynthesis > accessory protein activities > accessory protein (COQ4) (1); Coenzyme metabolism > prenylquinone biosynthesis > accessory protein activities > ABC1-type kinase (COQ8) (1); Coenzyme metabolism > prenylquinone biosynthesis > accessory protein activities > accessory protein (COQ9) (1)

Coenzyme metabolism > prenylquinone biosynthesis > accessory protein activities > accessory protein (COQ4) (1):
Zosma01g25950

Coenzyme metabolism > prenylquinone biosynthesis > accessory protein activities > ABC1-type kinase (COQ8) (1):
- Zosma06g16450

Coenzyme metabolism > prenylquinone biosynthesis > accessory protein activities > accessory protein (COQ9) (1):
- Zosma01g30640
